# Protein translocation > peroxisome > importomer translocation system > receptor monoubiquitination system

Organism: Sorghum bicolor
Source: MapMan bin assignment (PLAZA 5.0)

Protein translocation > peroxisome > importomer translocation system > receptor monoubiquitination system > ubiquitin conjugating component Pex4 (2):
- LOC110434690 (protein PEROXIN-4)
- LOC8058271 (protein PEROXIN-4)

Protein translocation > peroxisome > importomer translocation system > receptor monoubiquitination system > ubiquitin ligase component Pex12 (1):
- LOC8076612 (peroxisome biogenesis protein 12)

Protein translocation > peroxisome > importomer translocation system > receptor monoubiquitination system > membrane anchor component Pex22 (2):
- LOC8085848 (peroxisome biogenesis protein 22)
- LOC8066833 (peroxisome biogenesis protein 22)

Identifier: 23.4.1.3
Parent bin: Protein translocation > peroxisome > importomer translocation system
Child terms with annotated genes: Protein translocation > peroxisome > importomer translocation system > receptor monoubiquitination system > ubiquitin conjugating component Pex4 (2); Protein translocation > peroxisome > importomer translocation system > receptor monoubiquitination system > ubiquitin ligase component Pex12 (1); Protein translocation > peroxisome > importomer translocation system > receptor monoubiquitination system > membrane anchor component Pex22 (2)
